# Phosphonate and phosphinate metabolism - Pseudomonas rhodesiae
KEGG pathway prx00440
Organism: Pseudomonas rhodesiae (Prokaryotes > Bacteria > other Gammaproteobacteria > Pseudomonas)
Projected from a reference pathway through KEGG orthologs, so not all of it need apply to this organism.
Class: Metabolism > Metabolism of other amino acids

Reactions:
- Phosphonoacetaldehyde => Acetaldehyde. Phosphonoacetaldehyde + H2O <=> Acetaldehyde + Orthophosphate (R00747, EC 3.11.1.1). Catalysed by phosphonoacetaldehyde hydrolase: HRH33_17165.
- 2-Aminoethylphosphonate => Phosphonoacetaldehyde. 2-Aminoethylphosphonate + Pyruvate <=> Phosphonoacetaldehyde + L-Alanine (R04152, EC 2.6.1.37). Catalysed by 2-aminoethylphosphonate-pyruvate transaminase: HRH33_17160.
- (2-Amino-1-hydroxyethyl)phosphonate => Glycine. (2-Amino-1-hydroxyethyl)phosphonate + Oxygen <=> Glycine + Orthophosphate (R10722, EC 1.13.11.78). Catalysed by 2-amino-1-hydroxyethylphosphonate dioxygenase (glycine-forming): HRH33_25590.
